One subsystem of EMBL GEMs Ferrimonas kyonanensis DSM 18153, a genome-scale metabolic model of Ferrimonas kyonanensis DSM 18153: 67 reactions and 59 genes.
The model file names no subsystems; reactions are grouped by the subsystem or pathway that their identifiers have in BiGG, VMH, KEGG or MetaCyc, so a group may be only a fragment of its pathway.

reaction | equation | compartment | EC | gene rule | PMID
2 Phosphoglycolate transport inout via proton symport | H+ [extracellular space] + 2-Phosphoglycolate [extracellular space] <=> 2-Phosphoglycolate [cytosol] + H+ [cytosol] | several | - | - | -
4-hydroxy-L-threonine transport | 4-Hydroxy-L-threonine [extracellular space] <=> 4-Hydroxy-L-threonine [periplasm] | several | - | WP_035415188.1 or WP_035415540.1 | -
N-Acetyl-D-glucosamine transport via PEP:Pyr PTS | Phosphoenolpyruvate [cytosol] + N-Acetyl-D-glucosamine [extracellular space] => N-Acetyl-D-glucosamine 6-phosphate [cytosol] + Pyruvate [cytosol] | several | - | WP_028111808.1 and WP_028111810.1 and WP_028112080.1 and WP_028114007.1 | -
Adenosine transport in via proton symport | Adenosine [extracellular space] + H+ [extracellular space] => Adenosine [cytosol] + H+ [cytosol] | several | - | WP_028113904.1 | -
L-arabinose transport via proton symport | L-Arabinose [extracellular space] + H+ [extracellular space] <=> L-Arabinose [cytosol] + H+ [cytosol] | several | - | WP_028113889.1 | -
L aspartate reversible transport via proton symport | L-Aspartate [extracellular space] + H+ [extracellular space] <=> L-Aspartate [cytosol] + H+ [cytosol] | several | - | WP_028111581.1 | -
Cadmium transport out via ABC system | ATP [cytosol] + Cadmium [cytosol] + H2O [cytosol] => ADP [cytosol] + H+ [cytosol] + Phosphate [cytosol] + Cadmium [extracellular space] | several | 3.6.3.46 | WP_028113946.1 | -
Citrulline reversible transport via proton symport | H+ [extracellular space] + L-Citrulline [extracellular space] <=> L-Citrulline [cytosol] + H+ [cytosol] | several | - | - | -
Citrate transport in via Mn complex | Citrate [extracellular space] + H+ [extracellular space] + Mn2+ [extracellular space] => Citrate [cytosol] + H+ [cytosol] + Mn2+ [cytosol] | several | - | - | -
Citrate transport in via Zn complex | Citrate [extracellular space] + H+ [extracellular space] + Zinc [extracellular space] => Citrate [cytosol] + H+ [cytosol] + Zinc [cytosol] | several | - | - | -
Crotonobetaine transport in via ABC system | ATP [cytosol] + H2O [cytosol] + Crotonobetaine [extracellular space] => ADP [cytosol] + Crotonobetaine [cytosol] + H+ [cytosol] + Phosphate [cytosol] | several | - | - | -
Copper export via ATPase | ATP [cytosol] + Cu2+ [cytosol] + H2O [cytosol] => ADP [cytosol] + H+ [cytosol] + Phosphate [cytosol] + Cu2+ [extracellular space] | several | 3.6.3.4 | WP_028113946.1 | -
Cytidine transport in via proton symport | Cytidine [extracellular space] + H+ [extracellular space] => Cytidine [cytosol] + H+ [cytosol] | several | - | WP_028113904.1 | -
D-alanine transport via proton symport | D-Alanine [extracellular space] + H+ [extracellular space] <=> D-Alanine [cytosol] + H+ [cytosol] | several | - | WP_028114074.1 or WP_028114905.1 or WP_035416171.1 | -
D-serine transport via proton symport | H+ [extracellular space] + D-Serine [extracellular space] <=> H+ [cytosol] + D-Serine [cytosol] | several | - | WP_028114074.1 or WP_028114905.1 | -
Iron (II) transport via ABC system | ATP [cytosol] + H2O [cytosol] + Fe2+ [extracellular space] => ADP [cytosol] + Fe2+ [cytosol] + H+ [cytosol] + Phosphate [cytosol] | several | - | WP_035415554.1 | -
Iron  III  dicitrate transport via ABC system | ATP [cytosol] + H2O [cytosol] + 2 Citrate [extracellular space] + Fe3+ [extracellular space] => ADP [cytosol] + 2 Citrate [cytosol] + Fe3+ [cytosol] + H+ [cytosol] + Phosphate [cytosol] | several | - | WP_028112541.1 | -
Folate transport via proton simport | H+ [extracellular space] + Folate [extracellular space] <=> H+ [cytosol] + Folate [cytosol] | several | - | - | -
D-fructose transport via PEP:Pyr PTS | Phosphoenolpyruvate [cytosol] + D-Fructose [extracellular space] => D-Fructose 1-phosphate [cytosol] + Pyruvate [cytosol] | several | - | WP_028111471.1 or (WP_028111469.1 and WP_028111471.1 and WP_028114007.1) | -
Fumarate reversible transport via symport | Fumarate [extracellular space] + H+ [extracellular space] <=> Fumarate [cytosol] + H+ [cytosol] | several | - | WP_028111581.1 | -
D galactose transport in via proton symport | D-Galactose [extracellular space] + H+ [extracellular space] => D-Galactose [cytosol] + H+ [cytosol] | several | - | WP_028113889.1 | -
Gamma butyrobetaine transport in via ABC system | ATP [cytosol] + H2O [cytosol] + Gamma-butyrobetaine [extracellular space] => ADP [cytosol] + Gamma-butyrobetaine [cytosol] + H+ [cytosol] + Phosphate [cytosol] | several | - | - | -
D-glucose transport via PEP:Pyr PTS | Phosphoenolpyruvate [cytosol] + D-Glucose [extracellular space] => D-Glucose 6-phosphate [cytosol] + Pyruvate [cytosol] | several | - | WP_028111808.1 and WP_028111810.1 and WP_028112080.1 and WP_028114007.1 | -
L-glutamate transport via ABC system | ATP [cytosol] + H2O [cytosol] + L-Glutamate [extracellular space] => ADP [cytosol] + L-Glutamate [cytosol] + H+ [cytosol] + Phosphate [cytosol] | several | 3.6.3.21 | WP_028112481.1 and WP_028112482.1 | -
L glutamate transport via proton symport  reversible | L-Glutamate [extracellular space] + H+ [extracellular space] <=> L-Glutamate [cytosol] + H+ [cytosol] | several | - | WP_028111581.1 | -
Na+/glutamate symport | L-Glutamate [extracellular space] + Sodium [extracellular space] => L-Glutamate [cytosol] + Sodium [cytosol] | several | - | WP_028111381.1 or WP_028111581.1 or WP_028112344.1 | -
Glycine betaine transport via proton symport, reversible | Glycine betaine [extracellular space] + H+ [extracellular space] <=> Glycine betaine [cytosol] + H+ [cytosol] | several | - | WP_028111821.1 or WP_028113489.1 | -
Hexadecanoate transport via proton symport | H+ [extracellular space] + Hexadecanoate (n-C16:0) [extracellular space] => H+ [cytosol] + Hexadecanoate (n-C16:0) [cytosol] | several | - | WP_028114685.1 | -
Hexadecanoate transport via proton symport | H+ [periplasm] + Hexadecanoate (n-C16:0) [periplasm] => H+ [cytosol] + Hexadecanoate (n-C16:0) [cytosol] | several | - | WP_028112298.1 or WP_028114685.1 | -
Mercury transport | Hg2+ [extracellular space] <=> Hg2+ [cytosol] | several | - | - | -
Ydroxyphenylacetate transport in via proton symporter | H+ [extracellular space] + 4-Hydroxyphenylacetate [extracellular space] <=> H+ [cytosol] + 4-Hydroxyphenylacetate [cytosol] | several | - | - | -
L isoleucine reversible transport via proton symport | H+ [extracellular space] + L-Isoleucine [extracellular space] <=> H+ [cytosol] + L-Isoleucine [cytosol] | several | - | WP_035416222.1 or WP_051252711.1 | -
Potassium transport via uniport (facilitated diffusion) | Potassium [extracellular space] => Potassium [cytosol] | several | - | WP_028114312.1 | -
L leucine reversible transport via proton symport | H+ [extracellular space] + L-Leucine [extracellular space] <=> H+ [cytosol] + L-Leucine [cytosol] | several | - | WP_035416222.1 or WP_051252711.1 | -
L-leucine transport in via sodium symport | L-Leucine [periplasm] + Sodium [periplasm] <=> L-Leucine [cytosol] + Sodium [cytosol] | several | - | WP_035416222.1 | -
L lysine transport out via proton antiport reversible | L-Lysine [cytosol] + H+ [extracellular space] => H+ [cytosol] + L-Lysine [extracellular space] | several | - | WP_035415943.1 | -
Malate HNa lactate antiporter | L-Lactate [cytosol] + Sodium [cytosol] + 2 H+ [extracellular space] + L-Malate [extracellular space] => 2 H+ [cytosol] + L-Malate [cytosol] + L-Lactate [extracellular space] + Sodium [extracellular space] | several | - | WP_028114282.1 | -
L malate reversible transport via proton symport | H+ [extracellular space] + L-Malate [extracellular space] <=> H+ [cytosol] + L-Malate [cytosol] | several | - | WP_028111581.1 | -
D-mannose transport via PEP:Pyr PTS | Phosphoenolpyruvate [cytosol] + D-Mannose [extracellular space] => D-Mannose 6-phosphate [cytosol] + Pyruvate [cytosol] | several | - | WP_028111471.1 | -
Mannotetraose transport via ABC transporter | ATP [cytosol] + H2O [cytosol] + Mannotetraose [extracellular space] => ADP [cytosol] + H+ [cytosol] + Phosphate [cytosol] + Mannotetraose [cytosol] | several | - | - | -
Magnesium transport in/out via permease (no H+) | Magnesium [extracellular space] => Magnesium [cytosol] | several | - | WP_028112873.1 or WP_035416427.1 | -
NADH: quinone oxidoreductas, NQR-type | 4 H+ [cytosol] + Sodium [cytosol] + NADH [cytosol] + Ubiquinone-8 [cytosol] => NAD+ [cytosol] + Ubiquinol-8 [cytosol] + 3 H+ [periplasm] + Sodium [periplasm] | several | - | WP_028112125.1 and WP_028112126.1 and WP_028112128.1 and WP_028112129.1 and WP_028112130.1 and WP_035415471.1 | -
Sodium proton antiporter (H:NA is 2) | Sodium [cytosol] + 2 H+ [extracellular space] => 2 H+ [cytosol] + Sodium [extracellular space] | several | - | WP_028111787.1 or WP_028112380.1 | -
Ammonia ireversible transport (periplasm) | H+ [periplasm] + Ammonium [periplasm] => H+ [cytosol] + Ammonium [cytosol] | several | - | WP_028112839.1 | -
Nickel transport via ABC system | ATP [cytosol] + H2O [cytosol] + Nickel [extracellular space] => ADP [cytosol] + H+ [cytosol] + Nickel [cytosol] + Phosphate [cytosol] | several | 3.6.3.24 | - | -
Octadecanoate transport via proton symport | H+ [extracellular space] + Octadecanoate (n-C18:0) [extracellular space] => H+ [cytosol] + Octadecanoate (n-C18:0) [cytosol] | several | - | WP_028114685.1 | -
Octadecanoate transport via proton symport | H+ [periplasm] + Octadecanoate (n-C18:0) [periplasm] => H+ [cytosol] + Octadecanoate (n-C18:0) [cytosol] | several | - | WP_035415865.1 | -
Octadecenoate transport via proton symport | H+ [periplasm] + Octadecenoate (n-C18:1) [periplasm] => H+ [cytosol] + Octadecenoate (n-C18:1) [cytosol] | several | - | WP_035415865.1 | -
PACt2r | H+ [extracellular space] + Phenylacetic acid [extracellular space] <=> H+ [cytosol] + Phenylacetic acid [cytosol] | several | - | - | -
Phosphate transport via ABC system | ATP [cytosol] + H2O [cytosol] + Phosphate [extracellular space] => ADP [cytosol] + H+ [cytosol] + 2 Phosphate [cytosol] | several | 3.6.3.27 | WP_035415892.1 | -
Putrescine transport via ABC system | ATP [cytosol] + H2O [cytosol] + Putrescine [extracellular space] => ADP [cytosol] + H+ [cytosol] + Phosphate [cytosol] + Putrescine [cytosol] | several | 3.6.3.31 | WP_028114859.1 and WP_028114860.1 and WP_028114861.1 and WP_051252949.1 | -
Ferredoxin:NAD oxidoreductase ( 2 protons traslocation) | 3 H+ [cytosol] + NAD+ [cytosol] + Ferredoxin (reduced form 4:2) [cytosol] => NADH [cytosol] + 2 H+ [extracellular space] + Ferredoxin (oxidized form 4:2) [cytosol] | several | - | WP_028115073.1 and WP_028115074.1 and WP_028115075.1 and WP_028115077.1 and WP_035416486.1 and WP_035416488.1 | -
L serine reversible transport via proton symport | H+ [extracellular space] + L-Serine [extracellular space] <=> H+ [cytosol] + L-Serine [cytosol] | several | - | WP_028111577.1 or WP_028114074.1 | -
Sulfate transport in via proton symport | H+ [extracellular space] + Sulfate [extracellular space] => H+ [cytosol] + Sulfate [cytosol] | several | - | WP_028112812.1 | -
Spermidine transport via ABC system | ATP [cytosol] + H2O [cytosol] + Spermidine [extracellular space] => ADP [cytosol] + H+ [cytosol] + Phosphate [cytosol] + Spermidine [cytosol] | several | 3.6.3.31 | WP_028114859.1 and WP_028114860.1 and WP_028114861.1 and WP_051252949.1 | -
Sulfur diffusion | Sulfur [extracellular space] <=> Sulfur [cytosol] | several | - | none (spontaneous) | -
Thymidine transport in via proton symport | H+ [extracellular space] + Thymidine [extracellular space] => H+ [cytosol] + Thymidine [cytosol] | several | - | WP_028113904.1 | -
Trehalose  transport via ABC system | ATP [cytosol] + H2O [cytosol] + Trehalose [extracellular space] => ADP [cytosol] + H+ [cytosol] + Phosphate [cytosol] + Trehalose [cytosol] | several | - | - | -
L tryptophan reversible transport via proton symport | H+ [extracellular space] + L-Tryptophan [extracellular space] <=> H+ [cytosol] + L-Tryptophan [cytosol] | several | - | WP_035415700.1 | -
Thiosulfate transport via ABC system | ATP [cytosol] + H2O [cytosol] + Thiosulfate [extracellular space] => ADP [cytosol] + H+ [cytosol] + Phosphate [cytosol] + Thiosulfate [cytosol] | several | 3.6.3.25 | - | -
Tetradecanoate transport via proton symport | H+ [extracellular space] + Tetradecanoate (n-C14:0) [extracellular space] => H+ [cytosol] + Tetradecanoate (n-C14:0) [cytosol] | several | - | WP_028114685.1 | -
L tyrosine reversible transport via proton symport | H+ [extracellular space] + L-Tyrosine [extracellular space] <=> H+ [cytosol] + L-Tyrosine [cytosol] | several | - | WP_028114229.1 | -
Uracil transport in via proton symport | H+ [extracellular space] + Uracil [extracellular space] => H+ [cytosol] + Uracil [cytosol] | several | - | WP_051252765.1 | -
L valine reversible transport via proton symport | H+ [extracellular space] + L-Valine [extracellular space] <=> H+ [cytosol] + L-Valine [cytosol] | several | - | WP_035416222.1 or WP_051252711.1 | -
D-xylose transport in via proton symport | H+ [extracellular space] + D-Xylose [extracellular space] => H+ [cytosol] + D-Xylose [cytosol] | several | - | WP_028113889.1 | -
Formate transport in via proton symport | Formate [extracellular space] + H+ [extracellular space] => Formate [cytosol] + H+ [cytosol] | several | - | WP_035415850.1 | -
Formate transport via diffusion | Formate [cytosol] => Formate [extracellular space] | several | - | WP_035415850.1 | -

Subsystem: Transport